Organism: Pontibacter mangrovi. Proteins placed by automatic annotation (unreviewed entries).

Sub-pathway: UDP from UMP (UMPK route)
Step 1 of 1: UMP kinase (EC 2.7.4.22). Genes: pyrH (FJM65_07415, A0A501W8Z4)
  UMP + ATP = UDP + ADP [RHEA:24400]

Sub-pathway: CTP from UDP
Step 2 of 2: CTP synthase (glutamine hydrolyzing) (EC 6.3.4.2). Genes: pyrG (FJM65_01555, A0A501WGC5)
  UTP + L-glutamine + ATP + H2O = CTP + L-glutamate + ADP + phosphate + 2 H(+) [RHEA:26426]
  L-glutamine + H2O = L-glutamate + NH4(+) [RHEA:15889]
  UTP + NH4(+) + ATP = CTP + ADP + phosphate + 2 H(+) [RHEA:16597]

Pathway: CTP biosynthesis via de novo pathway (pyrimidine metabolism) in Pontibacter mangrovi.
